Transferases: transferring alkyl or aryl groups, other than methyl groups (EC 2.5) in the metabolic network rhea_MYCMS of Mycoplasma mycoides subsp. mycoides SC (strain CCUG 32753 / NCTC 10114 / PG1)

- methionine adenosyltransferase: diphosphate + S-adenosyl-L-methionine + phosphate <=> ATP + L-methionine + H2O [generic compartment 1]. Genes: MSC_0492. EC 2.5.1.6
